Organism: Ktedonosporobacter rubrisoli SCAWS-G2, genome GCF_004208415.1 (Chloroflexota); 8 of 13 orthologous groups of one pathway present.

- PanE, Ketopantoate reductase (COG1893; EC 1.1.1.169): EPA93_RS08200 (WP_129886584.1, 317 aa), EPA93_RS11765 (WP_129887616.1, 315 aa)
  (R)-pantoate + NADP(+) = 2-dehydropantoate + NADPH + H(+)
- PanD, Aspartate 1-decarboxylase (COG0853; EC 4.1.1.11): EPA93_RS30015 (WP_129891056.1, 142 aa)
  L-aspartate + H(+) = beta-alanine + CO2
- GadA, Aspartate 1-decarboxylase (COG0076; EC 4.1.1.11): EPA93_RS02085 (WP_129885446.1, 478 aa), EPA93_RS03225 (WP_129885657.1, 458 aa), EPA93_RS12450 (WP_207229521.1, 449 aa), EPA93_RS12700 (WP_129887880.1, 493 aa), EPA93_RS18330 (WP_129888897.1, 476 aa), EPA93_RS27510 (WP_129890577.1, 478 aa), EPA93_RS30965 (WP_129891229.1, 506 aa), EPA93_RS33925 (WP_129891767.1, 501 aa), EPA93_RS36095 (WP_207229288.1, 475 aa), EPA93_RS38370 (WP_129892586.1, 510 aa), EPA93_RS44025 (WP_242527257.1, 536 aa), EPA93_RS45845 (WP_129893970.1, 464 aa)
  L-aspartate + H(+) = beta-alanine + CO2
- PanC, Pantothenate synthetase (pantoate--beta-alanine ligase, AMP-forming) (COG0414; EC 6.3.2.1): EPA93_RS26680 (WP_129890432.1, 289 aa)
  (R)-pantoate + beta-alanine + ATP = (R)-pantothenate + AMP + diphosphate + H(+)
- CoaA, Pantothenate kinase (COG1072; EC 2.7.1.33): EPA93_RS17670 (WP_129888773.1, 319 aa)
  (R)-pantothenate + ATP = (R)-4'-phosphopantothenate + ADP + H(+)
- CoaBC, Phosphopantothenoylcysteine synthetase (COG0452; EC 4.1.1.36;EC 6.3.2.5): EPA93_RS06965 (WP_165422934.1, 176 aa), EPA93_RS08435 (WP_129886627.1, 181 aa), EPA93_RS30365 (WP_129891122.1, 419 aa), EPA93_RS32490 (WP_129891504.1, 178 aa)
  N-[(R)-4-phosphopantothenoyl]-L-cysteine + H(+) = (R)-4'-phosphopantetheine + CO2; (R)-4'-phosphopantothenate + L-cysteine + CTP = N-[(R)-4-phosphopantothenoyl]-L-cysteine + CMP + diphosphate + H(+)
- CoaD, Phosphopantetheine adenylyltransferase (COG0669; EC 2.7.7.3): EPA93_RS25625 (WP_242527140.1, 166 aa)
  (R)-4'-phosphopantetheine + ATP + H(+) = 3'-dephospho-CoA + diphosphate
- CoaE, Dephospho-CoA kinase (COG0237; EC 2.7.1.24): EPA93_RS19630 (WP_129889139.1, 201 aa)
  3'-dephospho-CoA + ATP = ADP + CoA + H(+)
Not found in this genome: PanB (COG0413), aPPS (COG1701), PanK (COG5146), PoK (COG1829), CAB4 (COG1019)

Pathway or system: Pantothenate/CoA biosynthesis.
